# Butanoate metabolism - Quatrionicoccus australiensis
KEGG pathway qau00650
Organism: Quatrionicoccus australiensis (Prokaryotes > Bacteria > Betaproteobacteria > Quatrionicoccus)
Projected from a reference pathway through KEGG orthologs, so not all of it need apply to this organism.
Class: Metabolism > Carbohydrate metabolism

Reactions:
* Acetyl-CoA <=> Acetoacetyl-CoA. 2 Acetyl-CoA <=> CoA + Acetoacetyl-CoA (R00238, EC 2.3.1.9). Catalysed by acetyl-CoA C-acetyltransferase: KI612_13315, KI612_00420, KI612_06465.
* (S)-3-Hydroxy-3-methylglutaryl-CoA => Acetoacetate + Acetyl-CoA. (S)-3-Hydroxy-3-methylglutaryl-CoA <=> Acetyl-CoA + Acetoacetate (R01360, EC 4.1.3.4). Catalysed by hydroxymethylglutaryl-CoA lyase: KI612_00375.
* Succinate semialdehyde => Succinate. Succinate semialdehyde + NAD+ + H2O <=> Succinate + NADH + H+ (R00713, EC 1.2.1.16). Catalysed by succinate-semialdehyde dehydrogenase / glutarate-semialdehyde dehydrogenase: KI612_13725, KI612_02265.
* Succinate semialdehyde => Succinate. Succinate semialdehyde + NADP+ + H2O <=> Succinate + NADPH + H+ (R00714, EC 1.2.1.16, 1.2.1.79). Catalysed by succinate-semialdehyde dehydrogenase / glutarate-semialdehyde dehydrogenase: KI612_13725, KI612_02265.
* Acetoacetate => Acetoacetyl-CoA. ATP + Acetoacetate + CoA <=> AMP + Diphosphate + Acetoacetyl-CoA (R01357, EC 6.2.1.16). Catalysed by acetoacetyl-CoA synthetase: KI612_00795.
* Succinate <=> Fumarate. Quinone + Succinate <=> Hydroquinone + Fumarate (R02164, EC 1.3.5.1). Catalysed by succinate dehydrogenase flavoprotein subunit: KI612_11860; succinate dehydrogenase flavoprotein subunit: sdhA (KI612_07765); succinate dehydrogenase iron-sulfur subunit: KI612_07770; succinate dehydrogenase cytochrome b subunit: sdhC (KI612_07755); succinate dehydrogenase membrane anchor subunit: sdhD (KI612_07760); succinate dehydrogenase iron-sulfur subunit: KI612_11865; succinate dehydrogenase subunit C: KI612_11855.
* Pyruvate => (S)-2-Acetolactate. (S)-2-Acetolactate + CO2 <=> 2 Pyruvate (R00226, EC 2.2.1.6). Catalysed by acetolactate synthase I/II/III large subunit: ilvB (KI612_11200), KI612_04115, ilvB (KI612_06200); acetolactate synthase I/III small subunit: ilvN (KI612_11205), ilvN (KI612_06205).
* Pyruvate => Acetyl-CoA. 2 Reduced ferredoxin + Acetyl-CoA + CO2 + 2 H+ <=> 2 Oxidized ferredoxin + Pyruvate + CoA (R01196, EC 1.2.7.1). Catalysed by pyruvate-ferredoxin/flavodoxin oxidoreductase: nifJ (KI612_11630).
* Butanal => Butanoyl-CoA. Butanal + CoA + NAD+ <=> Butanoyl-CoA + NADH + H+ (R01172, EC 1.2.1.10, 1.2.1.87). Catalysed by acetaldehyde/propanal dehydrogenase: KI612_15150.
* Butanoyl-CoA => Crotonoyl-CoA. Butanoyl-CoA + FAD <=> FADH2 + Crotonoyl-CoA (R01175, EC 1.3.8.1). Catalysed by butyryl-CoA dehydrogenase: KI612_00415.
* Crotonoyl-CoA <=> (S)-3-Hydroxybutanoyl-CoA. (S)-3-Hydroxybutanoyl-CoA <=> Crotonoyl-CoA + H2O (R03026, EC 4.2.1.17). Catalysed by enoyl-CoA hydratase: KI612_07160, KI612_00790; 3-hydroxyacyl-CoA dehydrogenase / enoyl-CoA hydratase / 3-hydroxybutyryl-CoA epimerase: KI612_13305.
* (S)-3-Hydroxybutanoyl-CoA <=> Acetoacetyl-CoA. (S)-3-Hydroxybutanoyl-CoA + NAD+ <=> Acetoacetyl-CoA + NADH + H+ (R01975, EC 1.1.1.35). Catalysed by 3-hydroxyacyl-CoA dehydrogenase / enoyl-CoA hydratase / 3-hydroxybutyryl-CoA epimerase: KI612_13305; 3-hydroxyacyl-CoA dehydrogenase: KI612_12320, KI612_13220.
* (S)-3-Hydroxybutanoyl-CoA <=> Acetoacetyl-CoA. (S)-3-Hydroxybutanoyl-CoA + NADP+ <=> Acetoacetyl-CoA + NADPH + H+ (R01976, EC 1.1.1.157). Catalysed by 3-hydroxybutyryl-CoA dehydrogenase: paaC (KI612_07185).
* (S)-3-Hydroxybutanoyl-CoA <=> (R)-3-Hydroxybutanoyl-CoA (R03276, EC 5.1.2.3). Catalysed by 3-hydroxyacyl-CoA dehydrogenase / enoyl-CoA hydratase / 3-hydroxybutyryl-CoA epimerase: KI612_13305.
* (R)-3-Hydroxybutanoyl-CoA <=> Acetoacetyl-CoA. (R)-3-Hydroxybutanoyl-CoA + NADP+ <=> Acetoacetyl-CoA + NADPH + H+ (R01977, EC 1.1.1.36). Catalysed by acetoacetyl-CoA reductase: phbB (KI612_12920), phbB (KI612_12925).
* (R)-3-Hydroxybutanoyl-CoA <=> Crotonoyl-CoA. (R)-3-Hydroxybutanoyl-CoA <=> Crotonoyl-CoA + H2O (R03027, EC 4.2.1.55). Catalysed by 3-hydroxybutyryl-CoA dehydratase: KI612_16800.
* (R)-3-Hydroxybutanoyl-CoA <=> Poly-beta-hydroxybutyrate. n (R)-3-Hydroxybutanoyl-CoA <=> Poly-beta-hydroxybutyrate + n CoA (R04254, EC 2.3.1.304). Catalysed by poly[(R)-3-hydroxyalkanoate] polymerase subunit PhaC: phaC (KI612_12930), KI612_15405, phaC (KI612_00445).
* Succinyl-CoA <=> Succinate. Succinyl-CoA + Acetate <=> Acetyl-CoA + Succinate (R10343, EC 2.8.3.18). Catalysed by succinyl-CoA:acetate CoA-transferase: KI612_12955.
